Chlorella Ohadii GEM (fayazsoleymani/c_ohadii_GEM), a genome-scale metabolic model of Chlorella ohadii: subsystems with one or two reactions (part 1 of 7)

nicotine biosynthesis
- 5-phospho-alpha-D-ribose 1-diphosphate + quinolinate + 2 H+ -> CO2 + beta-nicotinate D-ribonucleotide + diphosphate in the cytoplasm. quinolinate phosphoribosyltransferase (decarboxylating);nicotinate-nucleotide pyrophosphorylase;quinolinate phosphoribosyl transferase (decarboxylating) (EC 2.4.2.19), encoded by KAI7843930.1.
- NAD+ + (2R,3S)-3-isopropylmalate -> (2S)-2-isopropyl-3-oxosuccinate + H+ + NADH in the mitochondrion. 3-Isopropylmalate:NAD+ oxidoreductase, encoded by KAI7839151.1.

superpathway of nicotine biosynthesis
- 5-phospho-alpha-D-ribose 1-diphosphate + quinolinate + 2 H+ -> CO2 + beta-nicotinate D-ribonucleotide + diphosphate in the cytoplasm. quinolinate phosphoribosyltransferase (decarboxylating);nicotinate-nucleotide pyrophosphorylase;quinolinate phosphoribosyl transferase (decarboxylating) (EC 2.4.2.19), encoded by KAI7843930.1.
- NAD+ + (2R,3S)-3-isopropylmalate -> (2S)-2-isopropyl-3-oxosuccinate + H+ + NADH in the mitochondrion. 3-Isopropylmalate:NAD+ oxidoreductase, encoded by KAI7839151.1.

allantoin degradation to ureidoglycolate I (urea producing)
- (S)-(+)-allantoin + H2O -> allantoate + H+ in the endoplasmicReticulum. allantoinase (EC 3.5.2.5), encoded by KAI7841886.1.

phenylethylamine degradation I
- oxygen + 2-phenylethylamine + H2O -> ammonium + hydrogen peroxide + phenylacetaldehyde in the cytoplasm. phenylethylamine oxidase;monoamine oxidase, encoded by KAI7844182.1.

okenone biosynthesis
- Acceptor + all-trans neurosporene -> all-trans-lycopene + Donor-H2 in the cytoplasm. neurosporene desaturase;all-trans-neurosporene desaturase, encoded by KAI7846472.1.
- 2-[(7'-methylsulfanyl)heptyl]malate -> 3-[(7'-methylsulfanyl)heptyl]malate in the cytoplasm. 2-(7'-methylthio)heptylmalate isomerase (EC 4.2.1.170), encoded by KAI7845517.1.

spirilloxanthin and 2,2'-diketo-spirilloxanthin biosynthesis
- Acceptor + all-trans neurosporene -> all-trans-lycopene + Donor-H2 in the cytoplasm. neurosporene desaturase;all-trans-neurosporene desaturase, encoded by KAI7846472.1.

trans-lycopene biosynthesis I
- Acceptor + all-trans neurosporene -> all-trans-lycopene + Donor-H2 in the cytoplasm. neurosporene desaturase;all-trans-neurosporene desaturase, encoded by KAI7846472.1.
- 5-amino-4-imidazolecarboxyamide + 5-phospho-alpha-D-ribose 1-diphosphate -> diphosphate + 5-amino-1-(5-phospho-D-ribosyl)imidazole-4-carboxamide in the cytoplasm. 5-amino-4-imidazolecarboxamide phosphoribosyltransferase (EC 2.4.2.7), encoded by KAI7840753.1.

Methanobacterium thermoautotrophicum biosynthetic metabolism
- ATP + hydrogencarbonate + pyruvate -> ADP + oxaloacetate + H+ + phosphate in the mitochondrion. pyruvate carboxylase (EC 6.4.1.1), encoded by KAI7839093.1 or KAI7839092.1.
- phosphoenolpyruvate + hydrogencarbonate -> phosphate + oxaloacetate in the cytoplasm. phosphoenolpyruvate carboxylase (EC 4.1.1.31), encoded by KAI7846334.1 or KAI7840424.1 or KAI7840423.1.

L-selenocysteine biosynthesis I (bacteria)
- L-serine + tRNA-Sec + ATP -> AMP + L-seryl-SEC-tRNAs + diphosphate in the cytoplasm. L-serine:tRNASec ligase (AMP-forming);seryl-tRNAsec synthetase (EC 6.1.1.11), encoded by KAI7836726.1 and KAI7841623.1.
- selenide + H2O + ATP -> AMP + selenophosphate + phosphate in the cytoplasm. selenophosphate synthetase;selenide, water dikinase (EC 2.7.9.3), encoded by KAI7840732.1.

methylglyoxal degradation IV
- methylglyoxal + NADPH + H+ -> (S)-lactaldehyde + NADP+ in the cytoplasm. NADPH-dependent methylglyoxal reductase;methylglyoxal reductase (NADPH-dependent) (EC 1.1.1.283), encoded by KAI7839602.1 or KAI7840058.1 or KAI7842709.1.

methylglyoxal degradation V
- methylglyoxal + NADPH + H+ -> (S)-lactaldehyde + NADP+ in the cytoplasm. NADPH-dependent methylglyoxal reductase;methylglyoxal reductase (NADPH-dependent) (EC 1.1.1.283), encoded by KAI7839602.1 or KAI7840058.1 or KAI7842709.1.
- 2 L-arginine + 2 NADPH + 2 oxygen + 2 H+ -> 2 Nomega-hydroxy-L-arginine + 2 NADP+ + 2 H2O in the cytoplasm. RXN-13564, encoded by KAI7837984.1 or KAI7841917.1 or KAI7836192.1 or KAI7840338.1 or KAI7841210.1.

photosynthesis light reactions
- hn + 2 PLASTOQUINONE + 2 H2O -> 2 Plastoquinols + 4 H+ + oxygen in the thylakoidPlastid. photosystem II (EC 1.10.3.9), encoded by (KAI7835897.1 and KAI7839389.1 and KAI7844041.1 and KAI7845924.1) or KAI7845556.1 or KAI7838151.1 or KAI7836768.1 or KAI7838596.1 or KAI7838597.1 or KAI7839395.1 or KAI7840167.1 or KAI7840168.1 or KAI7841017.1 or KAI7843157.1 or KAI7844093.1 or KAI7845585.1 or KAI7845667.1 or KAI7845791.1 or KAI7845845.1.
- adenosine 5'-phosphoselenate [chloroplast] -> adenosine 5'-phosphoselenate [cytoplasm]. tRXN_CPD-13713_ch_cy, no gene assigned.

D-glucuronate degradation I
- aldehydo-D-glucuronate + NADPH + H+ -> L-gulonate + NADP+ in the cytoplasm. D-glucuronate reductase (EC 1.1.1.19), encoded by KAI7845401.1.

4-hydroxyindole-3-carbonyl nitrile biosynthesis
- 2-hydroxy-2-(1H-indol-3-yl)acetonitrile + oxygen -> indole-3-carbonyl nitrile + hydrogen peroxide in the mitochondrion. 2-hydroxy-2-(1H-indol-3-yl)acetonitrile oxidase, encoded by KAI7846191.1.

D-xylose degradation IV
- acetyl-CoA + glyoxylate + H2O -> coenzyme A + (S)-malate + H+ in the cytoplasm. malate synthase A;Malate synthase G GlcB;malate synthase G (EC 2.3.3.9), encoded by KAI7842679.1 or KAI7842680.1 or KAI7843294.1 or KAI7843295.1 or KAI7843968.1.
- cerotoyl-CoA + phytosphingosine -> N-(hexacosanoyl)-phytosphingosine + H+ + coenzyme A in the endoplasmicReticulum. N-(hexacosanoyl)phytosphingosine (EC 2.3.1.297), encoded by KAI7844373.1.

L-arabinose degradation IV
- acetyl-CoA + glyoxylate + H2O -> coenzyme A + (S)-malate + H+ in the cytoplasm. malate synthase A;Malate synthase G GlcB;malate synthase G (EC 2.3.3.9), encoded by KAI7842679.1 or KAI7842680.1 or KAI7843294.1 or KAI7843295.1 or KAI7843968.1.

chitin degradation to ethanol
- acetyl-CoA + glyoxylate + H2O -> coenzyme A + (S)-malate + H+ in the cytoplasm. malate synthase A;Malate synthase G GlcB;malate synthase G (EC 2.3.3.9), encoded by KAI7842679.1 or KAI7842680.1 or KAI7843294.1 or KAI7843295.1 or KAI7843968.1.
- Histone-H3-K4 + 3 S-adenosyl-L-methionine -> 3 S-adenosyl-L-homocysteine + Histone-H3-K4m3 + 3 H+ in the cytoplasm. [histone-H3]-lysine-4 N-methyltransferase;histone-lysine N-methyltransferase (EC 2.1.1.354), encoded by KAI7840653.1 or KAI7841397.1 or KAI7843621.1.

glycolate and glyoxylate degradation II
- acetyl-CoA + glyoxylate + H2O -> coenzyme A + (S)-malate + H+ in the cytoplasm. malate synthase A;Malate synthase G GlcB;malate synthase G (EC 2.3.3.9), encoded by KAI7842679.1 or KAI7842680.1 or KAI7843294.1 or KAI7843295.1 or KAI7843968.1.

8-oxo-(d)GTP detoxification I
- 8-oxo-GTP + H2O -> 8-oxo-GMP + diphosphate + H+ in the cytoplasm. 8-oxo-GTP-diphosphatase;8-oxo-7,8-dihydro-guanosine-triphosphate pyrophosphohydrolase (EC 3.6.1.55), encoded by KAI7838259.1.
- pent-1-en-3-one + NADPH + H+ -> 1-pentan-3-one + NADP+ in the cytoplasm. 1-penten-3-one reductase, encoded by KAI7838618.1.

chitin derivatives degradation
- GLUCOSAMINE + ATP -> D-GLUCOSAMINE-6-P + H+ + ADP in the cytoplasm. glucosamine kinase (EC 2.7.1.8), encoded by KAI7839959.1.

tylosin biosynthesis
- macrocin + S-adenosyl-L-methionine -> tylosin + H+ + S-adenosyl-L-homocysteine in the endoplasmicReticulum. macrocin O-methyltransferase (EC 2.1.1.101), encoded by KAI7839545.1.

tRNA-uridine 2-thiolation (yeast mitochondria)
- Acceptor + glycine + GTP + METHYLENE-THF-GLU-N + tRNA-uridine34 + H2O -> DIHYDROFOLATE-GLU-N + Donor-H2 + GDP + tRNA-containing-5-CarbMeAminome-uridine + phosphate + 2 H+ in the cytoplasm. 5-carboxymethylaminomethyluridineuridine-[tRNA] synthase;5-carboxymethylaminomethyluridine-tRNA synthase, encoded by KAI7840665.1 or KAI7843456.1 or KAI7843457.1 or KAI7844301.1.
- oxygen + H2O + H+ + L-phenylalanine -> ammonium + CO2 + hydrogen peroxide + phenylacetaldehyde in the cytoplasm. PLP-dependent decarboxylase;phenylacetaldehyde synthase (EC 4.1.1.109), encoded by KAI7846406.1.

androgen biosynthesis
- testosterone + H+ + NADPH -> 17-beta-hydroxy-5-alpha-androstan-3-one + NADP+ in the endoplasmicReticulum. testosterone 5alpha-reductase (EC 1.3.1.22), encoded by KAI7842014.1.

L-methionine degradation I (to L-homocysteine)
- S-adenosyl-L-homocysteine + H2O -> adenosine + L-homocysteine in the cytoplasm. S-adenosylhomocysteine hydrolase;adenosylhomocysteinase (EC 3.13.2.1), encoded by KAI7845806.1 or KAI7845805.1.
- (6E)-8-oxogeranial + H+ + NADH-P-OR-NOP -> (S)-8-oxocitronellyl enol + NAD-P-OR-NOP in the endoplasmicReticulum. iridoid synthase;(S)-8-oxocitronellyl enol synthase (EC 1.3.1.122), encoded by KAI7841239.1.

S-adenosyl-L-methionine cycle II
- S-adenosyl-L-homocysteine + H2O -> adenosine + L-homocysteine in the cytoplasm. S-adenosylhomocysteine hydrolase;adenosylhomocysteinase (EC 3.13.2.1), encoded by KAI7845806.1 or KAI7845805.1.
- (6E)-8-oxogeranial + H+ + NADH-P-OR-NOP -> (S)-8-oxocitronellyl enol + NAD-P-OR-NOP in the endoplasmicReticulum. iridoid synthase;(S)-8-oxocitronellyl enol synthase (EC 1.3.1.122), encoded by KAI7841239.1.

L-threonine degradation II
- NAD+ + L-threonine -> L-2-amino-3-oxobutanoate + NADH + H+ in the cytoplasm. threonine dehydrogenase;L-threonine dehydrogenase (EC 1.1.1.103), encoded by KAI7843314.1.

sterol:steryl ester interconversion (yeast)
- lanosteryl oleate + H2O -> lanosterol + oleate + H+ in the mitochondrion. steryl ester hydrolase (EC 3.1.1.13), encoded by KAI7838318.1.
- 3-oxolignoceroyl-CoA + H+ + NADPH -> (3R)-3-hydroxylignoceroyl-CoA + NADP+ in the endoplasmicReticulum. 3-oxo-lignoceroyl-CoA reductase;3-oxolignoceroyl-CoA reductase (EC 1.1.1.330), encoded by KAI7845568.1 or KAI7841591.1 or KAI7844061.1 or KAI7845572.1.

all-trans-farnesol biosynthesis
- isopentenyl diphosphate + geranyl diphosphate -> (2E,6E)-farnesyl diphosphate + diphosphate in the thylakoidPlastid. farnesyl diphosphate synthase;omega,E,E-farnesyl diphosphate synthase;farnesyl pyrophosphate synthase (EC 2.5.1.10), encoded by KAI7838529.1.
- CPD-8630 + GTP + 2 H+ -> G5-pppR-mRNAs + diphosphate in the cytoplasm. mRNA guanylyltransferase (EC 2.7.7.50), encoded by KAI7835988.1.

bisabolene biosynthesis (engineered)
- isopentenyl diphosphate + geranyl diphosphate -> (2E,6E)-farnesyl diphosphate + diphosphate in the thylakoidPlastid. farnesyl diphosphate synthase;omega,E,E-farnesyl diphosphate synthase;farnesyl pyrophosphate synthase (EC 2.5.1.10), encoded by KAI7838529.1.
- CPD-8630 + GTP + 2 H+ -> G5-pppR-mRNAs + diphosphate in the cytoplasm. mRNA guanylyltransferase (EC 2.7.7.50), encoded by KAI7835988.1.

methyl phomopsenoate biosynthesis
- isopentenyl diphosphate + geranyl diphosphate -> (2E,6E)-farnesyl diphosphate + diphosphate in the thylakoidPlastid. farnesyl diphosphate synthase;omega,E,E-farnesyl diphosphate synthase;farnesyl pyrophosphate synthase (EC 2.5.1.10), encoded by KAI7838529.1.
- ADP-D-ribose + diphosphate -> H+ + ATP + RIBOSE-5P in the cytoplasm. ADP-D-ribose pyrophosphorylase (EC 2.7.7.96), encoded by KAI7840091.1.

trans, trans-farnesyl diphosphate biosynthesis
- isopentenyl diphosphate + geranyl diphosphate -> (2E,6E)-farnesyl diphosphate + diphosphate in the thylakoidPlastid. farnesyl diphosphate synthase;omega,E,E-farnesyl diphosphate synthase;farnesyl pyrophosphate synthase (EC 2.5.1.10), encoded by KAI7838529.1.
- CPD-8630 + GTP + 2 H+ -> G5-pppR-mRNAs + diphosphate in the cytoplasm. mRNA guanylyltransferase (EC 2.7.7.50), encoded by KAI7835988.1.

extended VTC2 cycle
- GDP-beta-L-galactose + alpha-D-glucopyranose 1-phosphate -> beta-L-galactose 1-phosphate + GDP-alpha-D-glucose in the cytoplasm. GDP-L-galactose:glucose-1-phosphate guanylyltransferase (EC 2.7.7.69), encoded by KAI7837290.1.

4-aminobutanoate degradation I
- succinate semialdehyde + H2O + NAD+ -> 2 H+ + NADH + succinate in the chloroplast. succinate semialdehyde dehydrogenase;succinate semialdehyde dehydrogenase (NAD+);succinate-semialdehyde dehydrogenase (NAD+) (EC 1.2.1.24), encoded by KAI7841059.1.
- L-1-phosphatidyl-inositols + CPD3DJ-82 -> Inositolphosphoryl-Ceramides + DIACYLGLYCEROL in the endoplasmicReticulum. inositolphosphorylceramide synthase, encoded by KAI7839456.1 or KAI7839976.1.

4-aminobutanoate degradation IV
- succinate semialdehyde + H2O + NAD+ -> 2 H+ + NADH + succinate in the chloroplast. succinate semialdehyde dehydrogenase;succinate semialdehyde dehydrogenase (NAD+);succinate-semialdehyde dehydrogenase (NAD+) (EC 1.2.1.24), encoded by KAI7841059.1.

N-methylpyrrolidone degradation
- succinate semialdehyde + H2O + NAD+ -> 2 H+ + NADH + succinate in the chloroplast. succinate semialdehyde dehydrogenase;succinate semialdehyde dehydrogenase (NAD+);succinate-semialdehyde dehydrogenase (NAD+) (EC 1.2.1.24), encoded by KAI7841059.1.

5-deoxystrigol biosynthesis
- 9-cis-10'-apo-beta-carotenal + 2 oxygen -> carlactone + (2E,4E,6E)-7-hydroxy-4-methylhepta-2,4,6-trienal in the cytoplasm. 9-cis-10'-apo-beta-carotenal cleavage dioxygenase (EC 1.13.11.69), encoded by KAI7842354.1.

D-serine metabolism
- fumarate + L-aspartate -> 2-iminosuccinate + succinate + H+ in the cytoplasm. L-aspartate oxidase, encoded by KAI7838952.1.

vancomycin resistance II
- fumarate + L-aspartate -> 2-iminosuccinate + succinate + H+ in the cytoplasm. L-aspartate oxidase, encoded by KAI7838952.1.

inosine 5'-phosphate degradation
- H+ + urate + oxygen + NADH -> (S)-5-hydroxyisourate + H2O + NAD+ in the mitochondrion. FAD-dependent urate hydroxylase (EC 1.14.13.113), encoded by KAI7842155.1.
- Gcv-H + Lipoyl-ACPs -> H+ + Acyl-carrier protein + PROTEIN-LIPOYLLYSINE in the chloroplast. lipoyl-protein ligase_chloroplast, encoded by KAI7838568.1 or KAI7845646.1.

urate conversion to allantoin II
- dTDP + ATP -> dTTP + ADP in the cytoplasm. dTDP kinase (EC 2.7.4.6), encoded by (KAI7844367.1 and KAI7845218.1 and KAI7845554.1) or KAI7839914.1 or KAI7840054.1.

methylquercetin biosynthesis
- 4-deoxy-beta-D-gluc-4-enuronosyl-(1,4)-N-acetyl--D-galactosamine 6-sulfate + H2O -> N-acetyl-D-galactosamine 6-O-sulfate + 4-deoxy-L-threo-hex-4-enopyranuronate in the cytoplasm. 4-deoxy-beta-D-gluc-4-enuronosyl-(1,43)-N-acetyl--D-galactosamine 6-sulfate hydrolase, encoded by KAI7836843.1.

polymethylated quercetin biosynthesis
- 4-deoxy-beta-D-gluc-4-enuronosyl-(1,4)-N-acetyl--D-galactosamine 6-sulfate + H2O -> N-acetyl-D-galactosamine 6-O-sulfate + 4-deoxy-L-threo-hex-4-enopyranuronate in the cytoplasm. 4-deoxy-beta-D-gluc-4-enuronosyl-(1,43)-N-acetyl--D-galactosamine 6-sulfate hydrolase, encoded by KAI7836843.1.

quercetin sulfate biosynthesis
- 4-deoxy-beta-D-gluc-4-enuronosyl-(1,4)-N-acetyl--D-galactosamine 6-sulfate + H2O -> N-acetyl-D-galactosamine 6-O-sulfate + 4-deoxy-L-threo-hex-4-enopyranuronate in the cytoplasm. 4-deoxy-beta-D-gluc-4-enuronosyl-(1,43)-N-acetyl--D-galactosamine 6-sulfate hydrolase, encoded by KAI7836843.1.

S-methyl-5'-thioadenosine degradation I
- beta-D-galactopyranosyl-(1rarr6)-D-galactopyranose + H2O -> 2 D-galactopyranose in the endoplasmicReticulum. beta-D-galactopyranosyl-(1rarr6)-D-galactopyranose 1,6-beta-galactosidase, encoded by KAI7843402.1.
- ATP + 2'-deoxycytidine -> ADP + dCMP + H+ in the mitochondrion. 2'-deoxycytidine kinase (EC 2.7.1.74, 2.7.1.145), encoded by KAI7842119.1.

gallate biosynthesis
- beta-D-fructofuranose 1-phosphate + H2O -> beta-D-fructofuranose + phosphate in the cytoplasm. fructose-1-phosphatase, encoded by KAI7835561.1.
- 3-dehydroquinate -> 3-dehydroshikimate + H2O in the cytoplasm. dehydroquinate dehydratase;3-dehydroquinate dehydratase (EC 4.2.1.10), encoded by KAI7844252.1.

glucosinolate biosynthesis from hexahomomethionine
- S-adenosyl-L-methionine + (S)-coclaurine -> S-adenosyl-L-homocysteine + (S)-N-methylcoclaurine + H+ in the cytoplasm. (S)-coclaurine N-methyltransferase (EC 2.1.1.140), encoded by KAI7836602.1.

gibberellin biosynthesis III (early C-13 hydroxylation)
- geranylgeranyl diphosphate + homogentisate + H+ -> 2-methyl-6-geranylgeranyl-1,4-benzoquinol + diphosphate + CO2 in the thylakoidPlastid. homogentisate geranylgeranyl transferase (EC 2.5.1.116), encoded by KAI7843132.1.

diphthamide biosynthesis I (archaea)
- 4-nitrobenzoyl-CoA + malonyl-CoA + 6 NADPH + 13 H+ + 6 (S)-methylmalonyl-CoA -> 7 CO2 + 8 coenzyme A + demethyldeoxyspectinabilin + 6 NADP+ + 5 H2O in the cytoplasm. spectinabilin polyketide synthase (EC 2.3.1.290), encoded by KAI7835373.1.
- Octadec-2-enoyl-ACPs + H+ + NADH -> Stearoyl-ACPs + NAD+ in the chloroplast. stearoyl-[acp] reductase;steroyl-[acp] reductase (EC 1.3.1.9), encoded by KAI7843055.1.

nitric oxide biosynthesis II (mammals)
- Charged-ARG-tRNAs + Proteins-With-N-Terminal-Asp -> ARG-tRNAs + L-arginyl-L-aspartyl-Peptides + H+ in the cytoplasm. arginyl-tRNA--protein transferase (EC 2.3.2.8), encoded by KAI7844474.1.
- L-cystathionine + H2O -> 2-oxobutanoate + ammonium + L-cysteine in the cytoplasm. cystathionine gamma-lyase (EC 4.4.1.1), encoded by KAI7839042.1 or KAI7840160.1 or KAI7841107.1.

urea cycle
- Charged-ARG-tRNAs + Proteins-With-N-Terminal-Asp -> ARG-tRNAs + L-arginyl-L-aspartyl-Peptides + H+ in the cytoplasm. arginyl-tRNA--protein transferase (EC 2.3.2.8), encoded by KAI7844474.1.
- H2O + N-Acylphosphatidylethanolamines -> N-Acylethanolamines + H+ + L-PHOSPHATIDATE in the cytoplasm. N-acylphosphatidylethanolamine-hydrolysing phospholipase (EC 3.1.4.54), encoded by KAI7844885.1.

L-asparagine degradation I
- nicotinate adenine dinucleotide + H2O + ATP + L-glutamine -> AMP + NAD+ + diphosphate + H+ + L-glutamate in the cytoplasm. glutamine-dependent NAD(+) synthetase;NAD+ synthetase, glutamine dependent;NAD synthetase (glutamine dependent);glutamine-dependent NAD synthase (EC 6.3.5.1), encoded by KAI7835944.1.

superpathway of L-aspartate and L-asparagine biosynthesis
- nicotinate adenine dinucleotide + H2O + ATP + L-glutamine -> AMP + NAD+ + diphosphate + H+ + L-glutamate in the cytoplasm. glutamine-dependent NAD(+) synthetase;NAD+ synthetase, glutamine dependent;NAD synthetase (glutamine dependent);glutamine-dependent NAD synthase (EC 6.3.5.1), encoded by KAI7835944.1.

putrescine degradation III
- 3-[(3'-methylsulfanyl)propyl]malate + NAD+ -> 6-(methylsulfanyl)-2-oxohexanoate + CO2 + NADH in the mitochondrion. methylthioalkylmalate dehydrogenase (EC 1.1.1.85), encoded by KAI7839151.1.
- 5 Acceptor + 15-cis-phytoene -> all-trans-3,4-didehydrolycopene + 5 Donor-H2 in the cytoplasm. phytoene desaturase (3,4-didehydrolycopene-forming) (EC 1.3.99.30), encoded by KAI7846472.1.

pyrimidine ribonucleosides salvage III
- 1,2-dihydroxy-5-(methylsulfanyl)pent-1-en-3-one + oxygen -> carbon monoxide + 3-(methylsulfanyl)propanoate + formate + H+ in the cytoplasm. acireductone dioxygenase [nickel(II)-requiring];1,2-dihydroxy-5-(methylthio)pent-1-en-3-one:oxygen oxidoreductase (formate- and CO-forming) (EC 1.13.11.53), encoded by KAI7843768.1.

3-methylthiopropanoate biosynthesis
- trans-3-cis-5-dienoyl-CoA -> TETRADEHYDROACYL-COA in the peroxisome. Delta3,5-Delta2,4-dienoyl-CoA isomerase;delta3,5-delta2,4-dienoyl-CoA isomerase (EC 5.3.3.21), encoded by KAI7839926.1.

homofuraneol biosynthesis
- artemisinic aldehyde + NADPH + H+ -> (11R)-dihydroartemisinic aldehyde + NADP+ in the cytoplasm. artemisinic aldehyde Delta11(13)-reductase (EC 1.3.1.92), encoded by KAI7835539.1.

fatty acid beta-oxidation V (unsaturated, odd number, di-isomerase-dependent)
- DIACYLGLYCEROL + ATP -> H+ + ADP + L-PHOSPHATIDATE in the lysosomeVacuole. diacylglycerol kinase (EC 2.7.1.107), encoded by KAI7841018.1.
- L-methionyl-L-valyl-Protein + H2O -> N-terminal-L-valine + L-methionine in the cytoplasm. methionine aminopeptidase (EC 3.4.11.18), encoded by KAI7839261.1.

artemisinin and arteannuin B biosynthesis
- UMP + ATP -> UDP + ADP in the cytoplasm. UMP kinase (EC 2.7.4.22, 2.7.4.14), encoded by KAI7844701.1 or KAI7844118.1.

phosphatidate metabolism, as a signaling molecule
- GTP + alpha-D-mannose 1-phosphate + H+ -> GDP-alpha-D-mannose + diphosphate in the cytoplasm. GDP-D-mannose pyrophosphorylase;mannose-1-phosphate-guanyltransferase;mannose-1-phosphate guanylyltransferase (EC 2.7.7.13), encoded by KAI7837580.1.
- Protein-L-lysine + S-ubiquitinyl-UCP-E2-L-cysteine -> PROTEIN-N-UBIQUITYL-LYSINE + Ubiquitin-carrier-protein-E2-L-cysteine + H+ in the cytoplasm. RING-type E3 ubiquitin transferase (EC 2.3.2.27), encoded by KAI7840126.1 or KAI7840750.1 or KAI7840986.1 or KAI7846293.1.

UTP and CTP de novo biosynthesis
- 5-hydroxyferulate + S-adenosyl-L-methionine -> S-adenosyl-L-homocysteine + sinapate + H+ in the cytoplasm. 5-hydroxyferulate O-methyltransferase (EC 2.1.1.68), encoded by KAI7843197.1.
- NADP+ + Myristoyl-ACP -> NADPH + H+ + (2E)-Tetradecenoyl-[acp] in the cytoplasm. tetradecanoyl-[acp]:NADP+ trans-2-oxidoreductase, encoded by KAI7836141.1 or (KAI7835373.1 and KAI7839836.1 and KAI7841988.1) or KAI7843055.1 or KAI7844434.1 or KAI7836759.1 or KAI7836957.1 or KAI7843303.1. Closed in the default model.

GDP-mannose biosynthesis
- GTP + p-his-tRNAS + H2O + ATP -> AMP + 2 diphosphate + pGp-his-tRNAs + H+ in the cytoplasm. tRNAHis guanylyltransferase (EC 2.7.7.79), encoded by KAI7835414.1.
- oxygen + (S)-reticuline -> hydrogen peroxide + (S)-scoulerine + H+ in the cytoplasm. reticuline oxidase;(S)-reticuline oxidase (EC 1.21.3.3), encoded by KAI7835327.1.

free phenylpropanoid acid biosynthesis
- NEDD8-conjugating-proteins-E2-L-cys + S-NEDD8-yl-NEDD8-E1-L-cysteine -> NEDD8-Activating-Enzyme-E1-L-cys + S-NEDD8-yl-NEDD8-E2-L-cysteine in the cytoplasm. E2 NEDD8-conjugating enzyme (EC 2.3.2.34), encoded by KAI7843415.1 or KAI7835975.1.

pyrimidine deoxyribonucleotides dephosphorylation
- acetyl-CoA + L-methionyl-L-phenylalanyl-Protein -> coenzyme A + N-Ac-L-methionyl-L-phenylalanyl-Protein + H+ in the cytoplasm. N-terminal L-methionine Nalpha-acetyltransferase;N-terminal methionine Nalpha-acetyltransferase (EC 2.3.1.258, 2.3.1.256), encoded by KAI7838932.1.
- H2O + dUTP -> H+ + diphosphate + dUMP in the mitochondrion. dUTP diphosphatase;dUTP pyrophosphohydrolase;deoxyuridine 5'-triphosphate nucleotidohydrolase (EC 3.6.1.23, 3.6.1.9), encoded by KAI7844965.1.

nonaprenyl diphosphate biosynthesis II
- E-11-methyl-12-octadec-12-enoate-lipid + Acceptor + oxygen -> epoxy-11-methyl-octadecadienoate-lipid + H2O + Donor-H2 in the endoplasmicReticulum. (E)-11-methyl-12-octadec-12-enoate hydroxylase/cyclase, encoded by KAI7837590.1.

10,13-epoxy-11-methyl-octadecadienoate biosynthesis
- allantoate + 2 H+ + H2O -> (S)-ureidoglycine + ammonium + CO2 in the endoplasmicReticulum. allantoate amidohydrolase (EC 3.5.3.9), encoded by KAI7836876.1.

omega-sulfo-II-dihydromenaquinone-9 biosynthesis
- glycerone phosphate + NADH + H+ -> sn-glycerol 3-phosphate + NAD+ in the cytoplasm. glycerol-3-phosphate dehydrogenase (NAD-dependent);glycerol 3-phosphate dehydrogenase (EC 1.1.1.8), encoded by KAI7839328.1.

glycerol-3-phosphate shuttle
- (8S)-3',8-cyclo-7,8-dihydroguanosine 5'-triphosphate -> diphosphate + cyclic pyranopterin phosphate in the cytoplasm. cyclic pyranopterin monophosphate synthase (EC 4.6.1.17), encoded by KAI7835530.1.
- Initiation-tRNAmet + ATP + L-methionine -> AMP + diphosphate + L-methionyl-tRNAfmet in the cytoplasm. methioninemdashtRNA ligase (EC 6.1.1.10), encoded by KAI7842590.1 and KAI7845382.1 and KAI7845383.1.

phosphatidate biosynthesis (yeast)
- (8S)-3',8-cyclo-7,8-dihydroguanosine 5'-triphosphate -> diphosphate + cyclic pyranopterin phosphate in the cytoplasm. cyclic pyranopterin monophosphate synthase (EC 4.6.1.17), encoded by KAI7835530.1.

ABH and Lewis epitopes biosynthesis from type 1 precursor disaccharide
- acrolein + NADPH + H+ -> allyl alcohol + NADP+ in the cytoplasm. acrolein aldehyde reductase (EC 1.1.1.54), encoded by KAI7837710.1 or KAI7845264.1.

biosynthesis of Lewis epitopes (H. pylori)
- acrolein + NADPH + H+ -> allyl alcohol + NADP+ in the cytoplasm. acrolein aldehyde reductase (EC 1.1.1.54), encoded by KAI7837710.1 or KAI7845264.1.

mitomycin biosynthesis
- Saturated-Fatty-Acyl-CoA + oxygen -> TRANS-D2-ENOYL-COA + hydrogen peroxide in the peroxisome. fatty-acyl coenzyme A oxidase;acyl-CoA oxidase;acyl coA oxidase;branched chain fatty acyl-CoA oxidase;acyl-coenzyme A oxidase (EC 1.3.3.6), encoded by KAI7838260.1 and KAI7838456.1 and KAI7839891.1 and KAI7841362.1 and KAI7841971.1.
- H+ + NADH-P-OR-NOP + 4-hydroxy-5-methyl-2-methylene-3(2H)-furanone -> NAD-P-OR-NOP + CPD-10198 in the mitochondrion. 4-hydroxy-5-methyl-2-methylene-3(2H)-furanone reductase_mitochondrion (EC 1.3.1.105), encoded by KAI7838708.1 or KAI7842038.1 or KAI7845014.1.

fatty acid beta-oxidation VII (yeast peroxisome)
- oxygen + 2 tRNA-uridine34 -> 2 5-HYDROXYU34-TRNA in the cytoplasm. tRNA U34 hydroxylase, encoded by KAI7843859.1.
- naringenin chalcone + prenyl diphosphate -> desmethylxanthohumol + H+ + diphosphate in the chloroplast. naringenin chalcone dimethylallyltransferase (EC 2.5.1.136), encoded by KAI7839417.1.

L-glutamate degradation IX (via 4-aminobutanoate)
- 3-mercaptopyruvate + Red-Thioredoxin -> hydrogen sulfide + Ox-Thioredoxin + pyruvate in the cytoplasm. 3-mercaptopyruvate sulfurtransferase;3-mercaptopyruvate:cyanide sulfurtransferase (EC 2.8.1.2), encoded by KAI7842175.1 or KAI7841183.1.

L-cysteine degradation III
- L-arginine + NADH + H+ + pyruvate -> D-octopine + NAD+ + H2O in the cytoplasm. D-octopine synthase (EC 1.5.1.11), encoded by KAI7836457.1.

pyruvate fermentation to opines
- laricitrin + S-adenosyl-L-methionine -> S-adenosyl-L-homocysteine + syringetin + H+ in the cytoplasm. laricitrin 5'-O-methyltransferase;laricitrin O-methyltransferase (EC 2.1.1.267), encoded by KAI7843197.1.

indole glucosinolate activation (intact plant cell)
- Cytosine-34-tRNA-Precursors + S-adenosyl-L-methionine -> 5-METHYLCYTOSINE-34-TRNA-PRECURSORS + S-adenosyl-L-homocysteine + H+ in the cytoplasm. tRNA (cytosine34-C5)-methyltransferase;tRNA cytosine34-C5)-methyltransferase (EC 2.1.1.203, 2.1.1.202), encoded by KAI7837454.1.

polymethylated myricetin biosynthesis (tomato)
- adenine + 5-phospho-alpha-D-ribose 1-diphosphate -> AMP + diphosphate in the cytoplasm. adenine phosphoribosyltransferase (EC 2.4.2.7), encoded by KAI7840753.1.
- prephenate + H+ -> 3-phenyl-2-oxopropanoate + H2O + CO2 in the chloroplast. prephenate dehydratase (EC 4.2.1.51), encoded by KAI7844968.1 or KAI7844967.1.

syringetin biosynthesis
- adenine + 5-phospho-alpha-D-ribose 1-diphosphate -> AMP + diphosphate in the cytoplasm. adenine phosphoribosyltransferase (EC 2.4.2.7), encoded by KAI7840753.1.
- prephenate + H+ -> 3-phenyl-2-oxopropanoate + H2O + CO2 in the chloroplast. prephenate dehydratase (EC 4.2.1.51), encoded by KAI7844968.1 or KAI7844967.1.

cyanuric acid degradation I
- O-phospho-L-homoserine + H2O -> L-threonine + phosphate in the cytoplasm. threonine synthase (EC 4.2.3.1), encoded by KAI7835372.1.

cyanuric acid degradation II
- O-phospho-L-homoserine + H2O -> L-threonine + phosphate in the cytoplasm. threonine synthase (EC 4.2.3.1), encoded by KAI7835372.1.

urea degradation I
- O-phospho-L-homoserine + H2O -> L-threonine + phosphate in the cytoplasm. threonine synthase (EC 4.2.3.1), encoded by KAI7835372.1.
- 3-[(7'-methylsulfanyl)heptyl]malate + NAD+ -> 10-(methylsulfanyl)-2-oxodecanoate + CO2 + NADH in the mitochondrion. methylthioalkylmalate dehydrogenase (EC 1.1.1.85), encoded by KAI7839151.1.

C20 prostanoid biosynthesis
- pheophorbide a + 2 H+ + oxygen + 2 Reduced-ferredoxins -> epoxypheophorbide a + H2O + 2 Oxidized-ferredoxins in the chloroplast. pheophorbide a oxygenase, encoded by KAI7840725.1.
- H2O + Palmitoyl-ACPs -> H+ + Acyl-carrier protein + palmitate in the mitochondrion. RXN-9549_mitochondrion (EC 3.1.2.14), encoded by (KAI7835373.1 and KAI7839836.1 and KAI7841988.1) or KAI7844434.1.

(aminomethyl)phosphonate degradation
- 5-ppp-Pur-mRNA + H2O -> CPD-8630 + phosphate + H+ in the cytoplasm. mRNA triphosphatase;mRNA 5prime-triphosphate phosphatase (EC 3.6.1.74), encoded by KAI7835988.1.

adenine and adenosine salvage I
- 5-ppp-Pur-mRNA + H2O -> CPD-8630 + phosphate + H+ in the cytoplasm. mRNA triphosphatase;mRNA 5prime-triphosphate phosphatase (EC 3.6.1.74), encoded by KAI7835988.1.

adenine and adenosine salvage II
- 5-ppp-Pur-mRNA + H2O -> CPD-8630 + phosphate + H+ in the cytoplasm. mRNA triphosphatase;mRNA 5prime-triphosphate phosphatase (EC 3.6.1.74), encoded by KAI7835988.1.
- 3,8-divinyl chlorophyllide a + H+ + NADPH -> NADP+ + chlorophyllide a in the mitochondrion. 3,8-divinyl-chlorophyllide 8-vinyl reductase;3,8-divinyl chlorophyllide a 8-vinyl-reductase (NADPH) (EC 1.3.1.75), encoded by KAI7839258.1.

glyphosate degradation III
- 5-ppp-Pur-mRNA + H2O -> CPD-8630 + phosphate + H+ in the cytoplasm. mRNA triphosphatase;mRNA 5prime-triphosphate phosphatase (EC 3.6.1.74), encoded by KAI7835988.1.

L-threonine biosynthesis
- (-)-menthone + NADPH + H+ -> (-)-menthol + NADP+ in the cytoplasm. (-)-menthol dehydrogenase;(-)-menthol:NADP+ oxidoreductase (EC 1.1.1.207), encoded by KAI7844205.1.
- H+ + 2-C-methyl-D-erythritol 4-phosphate + CTP -> 4-(cytidine 5'-diphospho)-2-C-methyl-D-erythritol + diphosphate in the chloroplast. 2-C-methyl-D-erythritol 4-phosphate cytidylyltransferase;4-diphosphocytidyl-2C-methyl-D-erythritol synthase (EC 2.7.7.60), encoded by KAI7841727.1.

chlorophyll a degradation I
- H2O + Saturated-Fatty-Acyl-CoA -> coenzyme A + CPD66-39 + H+ in the cytoplasm. Acyl-coenzyme A thioesterase 8;Acyl-coenzyme A thioesterase 9, mitochondrial;acyl-CoA thioesterase;Cytosolic acyl coenzyme A thioester hydrolase (EC 3.1.2.20), encoded by KAI7836532.1 or KAI7836665.1.

chlorophyll a degradation II
- H2O + Saturated-Fatty-Acyl-CoA -> coenzyme A + CPD66-39 + H+ in the cytoplasm. Acyl-coenzyme A thioesterase 8;Acyl-coenzyme A thioesterase 9, mitochondrial;acyl-CoA thioesterase;Cytosolic acyl coenzyme A thioester hydrolase (EC 3.1.2.20), encoded by KAI7836532.1 or KAI7836665.1.
- NADPH + H+ + Tetradec-2-enoyl-ACPs -> NADP+ + Myristoyl-ACPs in the cytoplasm. (2E)-tetradec-2-enoyl-[acp] reductase (EC 1.3.1.104, 1.3.1.10, 1.3.1.39), encoded by KAI7836141.1 or KAI7836759.1 or KAI7836957.1.

allopregnanolone biosynthesis
- 5-amino-6-(D-ribitylamino)uracil + 1-deoxy-L-glycero-tetrulose 4-phosphate -> 6,7-dimethyl-8-(1-D-ribityl)lumazine + phosphate + 2 H2O + H+ in the chloroplast. 6,7-dimethyl-8-ribityllumazine synthase (EC 2.5.1.78), encoded by KAI7837438.1.

digitoxigenin biosynthesis
- 5-amino-6-(D-ribitylamino)uracil + 1-deoxy-L-glycero-tetrulose 4-phosphate -> 6,7-dimethyl-8-(1-D-ribityl)lumazine + phosphate + 2 H2O + H+ in the chloroplast. 6,7-dimethyl-8-ribityllumazine synthase (EC 2.5.1.78), encoded by KAI7837438.1.

menthol biosynthesis
- Glycoprotein-L-serine-or-L-threonine + UDP-N-acetyl-alpha-D-glucosamine -> D-Glc-NAc--Glycoproteins + UDP + H+ in the cytoplasm. UDP-N-acetylglucosamine:glycoprotein beta-N-acetylglucosaminyltransferase (EC 2.4.1.255), encoded by KAI7842191.1.
- (-)-menthone + NADPH + H+ -> (+)-neomenthol + NADP+ in the cytoplasm. (+)-neomenthol:NADP+ oxidoreductase;(+)-neomenthol dehydrogenase (EC 1.1.1.208), encoded by KAI7844205.1.

acyl-CoA hydrolysis
- H2O + ppGpp -> H+ + GDP + diphosphate in the chloroplast. guanosine-3',5'-bis(diphosphate) 3'-diphosphatase (EC 3.1.7.2), encoded by KAI7843416.1.

phthiocerol biosynthesis
- ALPHA-D-MANNOSYLCHITOBIO + GDP-alpha-D-mannose -> CPD-5161 + H+ + GDP in the endoplasmicReticulum. GDP-Man:Man1GlcNAc2-PP-dolichol alpha-1,3-mannosyltransferase (EC 2.4.1.132), encoded by KAI7838273.1.

protein O-[N-acetyl]-glucosylation
- chorismate -> 4-hydroxybenzoate + pyruvate in the cytoplasm. chorismate lyase (EC 4.1.3.40), encoded by KAI7838452.1.

4-hydroxybenzoate biosynthesis II (bacteria)
- ATP + LEU-tRNAs + L-leucine -> Charged-LEU-tRNAs + AMP + diphosphate in the mitochondrion. leucinemdashtRNA ligase (EC 6.1.1.4), encoded by KAI7845340.1.

p-HBAD biosynthesis
- ATP + LEU-tRNAs + L-leucine -> Charged-LEU-tRNAs + AMP + diphosphate in the mitochondrion. leucinemdashtRNA ligase (EC 6.1.1.4), encoded by KAI7845340.1.

phenolphthiocerol biosynthesis
- ATP + LEU-tRNAs + L-leucine -> Charged-LEU-tRNAs + AMP + diphosphate in the mitochondrion. leucinemdashtRNA ligase (EC 6.1.1.4), encoded by KAI7845340.1.
- D-gluconate 6-phosphate + NADP+ -> CO2 + NADPH + D-ribulose 5-phosphate in the cytoplasm. 6-phosphogluconate dehydrogenase;6-phosphogluconate dehydrogenase, decarboxylating;6-phosphogluconate dehydrogenase (decarboxylating) (EC 1.1.1.44), encoded by KAI7844225.1 or KAI7837113.1 or KAI7844226.1.

polybrominated dihydroxylated diphenyl ethers biosynthesis
- ATP + LEU-tRNAs + L-leucine -> Charged-LEU-tRNAs + AMP + diphosphate in the mitochondrion. leucinemdashtRNA ligase (EC 6.1.1.4), encoded by KAI7845340.1.

polybrominated phenols biosynthesis
- ATP + LEU-tRNAs + L-leucine -> Charged-LEU-tRNAs + AMP + diphosphate in the mitochondrion. leucinemdashtRNA ligase (EC 6.1.1.4), encoded by KAI7845340.1.

spongiadioxin C biosynthesis
- ATP + LEU-tRNAs + L-leucine -> Charged-LEU-tRNAs + AMP + diphosphate in the mitochondrion. leucinemdashtRNA ligase (EC 6.1.1.4), encoded by KAI7845340.1.

tetrahydromethanopterin biosynthesis
- ATP + LEU-tRNAs + L-leucine -> Charged-LEU-tRNAs + AMP + diphosphate in the mitochondrion. leucinemdashtRNA ligase (EC 6.1.1.4), encoded by KAI7845340.1.
- PRO-tRNAs + L-proline + ATP -> AMP + Charged-PRO-tRNAs + diphosphate in the cytoplasm. prolinemdashtRNA ligase (EC 6.1.1.15), encoded by KAI7835554.1 and KAI7837371.1 and KAI7845298.1.

ubiquinol-8 biosynthesis (eukaryotic)
- ATP + LEU-tRNAs + L-leucine -> Charged-LEU-tRNAs + AMP + diphosphate in the mitochondrion. leucinemdashtRNA ligase (EC 6.1.1.4), encoded by KAI7845340.1.

glycogen biosynthesis I (from ADP-D-Glucose)
- H+ + Phenolphthiodiolenone + NADPH -> Phenolphthiodiolone + NADP+ in the mitochondrion. phenolphthiodiolenone reductase;phenolphthiodiolenone A reductase, encoded by KAI7842589.1.
- O-phosphoethanolamine [cytoplasm] -> O-phosphoethanolamine [mitochondrion]. tRXN_PHOSPHORYL-ETHANOLAMINE_cy_mi, no gene assigned.

thiosulfate disproportionation IV (rhodanese)
- CPD-166 + CPD-5169 -> CPD-5170 + H+ + DOLICHOLP in the mitochondrion. (glucosyl)-(mannosyl)9-(N-acetylglucosaminyl)2-diphosphodolichol glucosyltransferase (EC 2.4.1.265), encoded by KAI7845661.1.

wax esters biosynthesis I
- 1-16:0-2-18:2-digalactosyldiacylglycerol + 2 Reduced-ferredoxins + 2 H+ + oxygen -> 1-16:0-2-18:3-digalactosyldiacylglycerol + 2 Oxidized-ferredoxins + 2 H2O in the thylakoidPlastid. 1-16:0-2-18:2-digalactosyldiacylglycerol desaturase (EC 1.14.19.35), encoded by KAI7841385.1.